EMBL GEMs Idiomarina loihiensis L2TR: Glycine and Serine Metabolism
Organism: Idiomarina loihiensis L2TR
10 reactions and 10 genes.
The model file names no subsystems; reactions are grouped by the subsystem or pathway that their identifiers have in BiGG, VMH, KEGG or MetaCyc, so a group may be only a fragment of its pathway.

1. D-serine dehydrogenase
   NADP+ + D-Serine ⇌ 2-Aminomalonate semialdehyde + H+ + NADPH  (cytosol)
   Genes: IL_RS03520

2. L-serine dehydrogenase, EC 1.1.1.276
   NADP+ + L-Serine ⇌ 2-Aminomalonate semialdehyde + H+ + NADPH  (cytosol)
   Genes: IL_RS03520 or IL_RS07610

3. Glycerate kinase, EC 2.7.1.31
   ATP + (R)-Glycerate → D-Glycerate 2-phosphate + ADP + H+  (cytosol)

4. Phosphoglycerate dehydrogenase, EC 1.1.1.95
   3-Phospho-D-glycerate + NAD+ → 3-Phosphohydroxypyruvate + H+ + NADH  (cytosol)
   Genes: serA

5. Phosphoserine transaminase, EC 2.6.1.52
   3-Phosphohydroxypyruvate + L-Glutamate → 2-Oxoglutarate + O-Phospho-L-serine  (cytosol)
   Genes: serC

6. Phosphoserine phosphatase (L-serine), EC 3.1.3.3
   H2O + O-Phospho-L-serine → Phosphate + L-Serine  (cytosol)
   Genes: IL_RS03990 or serB

7. Glycine hydroxymethyltransferase, reversible, EC 2.1.2.1
   L-Serine + 5,6,7,8-Tetrahydrofolate ⇌ Glycine + H2O + 5,10-Methylenetetrahydrofolate  (cytosol)
   Genes: glyA

8. Glycine C-acetyltransferase, EC 2.3.1.37
   Acetyl-CoA + Glycine ⇌ L-2-Amino-3-oxobutanoate + CoA  (cytosol)
   Genes: IL_RS01365

9. L-serine deaminase, EC 4.3.1.19
   L-Serine → Ammonium + Pyruvate  (cytosol)
   Genes: IL_RS08735

10. L-threonine dehydrogenase, EC 1.1.1.103
   NAD+ + L-Threonine → L-2-Amino-3-oxobutanoate + H+ + NADH  (cytosol)
   Genes: tdh